MapMan bin: Multi-process regulation > phosphatidylinositol and inositol phosphate system > biosynthesis > phosphatidylinositol kinase activities > phosphatidylinositol 4-kinase activities > phosphatidylinositol 4-kinase (PI4K-beta)
Species: Davidia involucrata
Database: MapMan bin assignment (PLAZA 5.0)
Identifier: 27.5.1.4.2.2
Parent bin: Multi-process regulation > phosphatidylinositol and inositol phosphate system > biosynthesis > phosphatidylinositol kinase activities > phosphatidylinositol 4-kinase activities

Genes assigned to this bin (1):
- Dinv24344
